Riboflavin metabolism - Pelagerythrobacter marensis
KEGG pathway amx00740
Organism: Pelagerythrobacter marensis (Prokaryotes > Bacteria > Alphaproteobacteria > Pelagerythrobacter)
The steps and any description are KEGG's general ones. This genome's genes are matched to them by orthology.
Class: Metabolism > Metabolism of cofactors and vitamins

[Riboflavin biosynthesis, plants and bacteria, GTP => riboflavin/FMN/FAD (module M00125, partly present)]
1. GTP => 2,5-Diamino-6-(5-phospho-D-ribosylamino)pyrimidin-4(3H)-one. GTP + 4 H2O <=> Formate + 2,5-Diamino-6-(5-phospho-D-ribosylamino)pyrimidin-4(3H)-one + 2 Orthophosphate (R00425, EC 3.5.4.25). Catalysed by GTP cyclohydrolase II: AM2010_2455; 3,4-dihydroxy 2-butanone 4-phosphate synthase / GTP cyclohydrolase II: AM2010_1614.
2. 2,5-Diamino-6-(5-phospho-D-ribosylamino)pyrimidin-4(3H)-one => 5-Amino-6-(5'-phosphoribosylamino)uracil. 2,5-Diamino-6-(5-phospho-D-ribosylamino)pyrimidin-4(3H)-one + H2O <=> 5-Amino-6-(5'-phosphoribosylamino)uracil + Ammonia (R03459, EC 3.5.4.26). Catalysed by diaminohydroxyphosphoribosylaminopyrimidine deaminase / 5-amino-6-(5-phosphoribosylamino)uracil reductase: AM2010_1841.
3. 5-Amino-6-(5'-phosphoribosylamino)uracil => 5-Amino-6-(5'-phospho-D-ribitylamino)uracil. 5-Amino-6-(5'-phospho-D-ribitylamino)uracil + NADP+ <=> 5-Amino-6-(5'-phosphoribosylamino)uracil + NADPH + H+ (R03458, EC 1.1.1.193). Catalysed by diaminohydroxyphosphoribosylaminopyrimidine deaminase / 5-amino-6-(5-phosphoribosylamino)uracil reductase: AM2010_1841.
4. 5-Amino-6-(5'-phospho-D-ribitylamino)uracil => 5-Amino-6-(1-D-ribitylamino)uracil. Reaction R07280. No gene is listed for this step.
5. New starting compound: D-Ribulose 5-phosphate => L-3,4-Dihydroxybutan-2-one 4-phosphate. D-Ribulose 5-phosphate <=> L-3,4-Dihydroxybutan-2-one 4-phosphate + Formate (R07281, EC 4.1.99.12). Catalysed by 3,4-dihydroxy 2-butanone 4-phosphate synthase / GTP cyclohydrolase II: AM2010_1614.
6. 5-Amino-6-(1-D-ribitylamino)uracil + L-3,4-Dihydroxybutan-2-one 4-phosphate => 6,7-Dimethyl-8-(D-ribityl)lumazine. 5-Amino-6-(1-D-ribitylamino)uracil + L-3,4-Dihydroxybutan-2-one 4-phosphate <=> 6,7-Dimethyl-8-(D-ribityl)lumazine + 2 H2O + Orthophosphate (R04457, EC 2.5.1.78). Catalysed by 6,7-dimethyl-8-ribityllumazine synthase: AM2010_843.
7. 6,7-Dimethyl-8-(D-ribityl)lumazine => Riboflavin. 2 6,7-Dimethyl-8-(D-ribityl)lumazine <=> Riboflavin + 5-Amino-6-(1-D-ribitylamino)uracil (R00066, EC 2.5.1.9). Catalysed by riboflavin synthase: AM2010_1842.
8. Riboflavin => FMN. ATP + Riboflavin <=> ADP + FMN (R00549, EC 2.7.1.26). Catalysed by riboflavin kinase / FMN adenylyltransferase: AM2010_2149.
9. FMN => FAD. ATP + FMN <=> Diphosphate + FAD (R00161, EC 2.7.7.2). Catalysed by riboflavin kinase / FMN adenylyltransferase: AM2010_2149.

[Further reactions]
* Dimethylallyl diphosphate => Dimethylallyl phosphate. Dimethylallyl diphosphate + H2O <=> Dimethylallyl phosphate + Orthophosphate (R12896, EC 3.6.1.-). Catalysed by ADP-ribose diphosphatase: AM2010_1772.
